Organism: Fragaria vesca
Source: PlantRegMap
Method: promoter motif matches that lie in conserved elements or pass the FunTFBS conservation filter

Targets with a functional binding site (FunTFBS) (38):
gene00395-v1.0-hybrid, gene00784-v1.0-hybrid, gene01561-v1.0-hybrid, gene01608-v1.0-hybrid, gene02196-v1.0-hybrid, gene03462-v1.0-hybrid, gene03507-v1.0-hybrid, gene03508-v1.0-hybrid, gene06553-v1.0-hybrid, gene07405-v1.0-hybrid, gene08514-v1.0-hybrid, gene09086-v1.0-hybrid, gene09365-v1.0-hybrid, gene09377-v1.0-hybrid, gene09753-v1.0-hybrid, gene10225-v1.0-hybrid, gene10581-v1.0-hybrid, gene10622-v1.0-hybrid, gene12699-v1.0-hybrid, gene12874-v1.0-hybrid, gene15861-v1.0-hybrid, gene16083-v1.0-hybrid, gene17182-v1.0-hybrid, gene17267-v1.0-hybrid, gene18171-v1.0-hybrid,
gene18439-v1.0-hybrid, gene18563-v1.0-hybrid, gene18564-v1.0-hybrid, gene20895-v1.0-hybrid, gene21226-v1.0-hybrid, gene21485-v1.0-hybrid, gene22056-v1.0-hybrid, gene22082-v1.0-hybrid, gene22576-v1.0-hybrid, gene25763-v1.0-hybrid, gene26812-v1.0-hybrid, gene28395-v1.0-hybrid, gene29729-v1.0-hybrid

Targets with a motif in a conserved element (253):
gene19147-v1.0-hybrid, gene10263-v1.0-hybrid, gene21410-v1.0-hybrid, gene21680-v1.0-hybrid, gene05727-v1.0-hybrid, gene03860-v1.0-hybrid, gene22660-v1.0-hybrid, gene04459-v1.0-hybrid, gene30805-v1.0-hybrid, gene12043-v1.0-hybrid, gene18791-v1.0-hybrid, gene22176-v1.0-hybrid, gene10130-v1.0-hybrid, gene25368-v1.0-hybrid, gene17555-v1.0-hybrid, gene16312-v1.0-hybrid, gene13057-v1.0-hybrid, gene06556-v1.0-hybrid, gene15999-v1.0-hybrid, gene10780-v1.0-hybrid, gene05030-v1.0-hybrid, gene23549-v1.0-hybrid, gene21549-v1.0-hybrid, gene08925-v1.0-hybrid, gene23866-v1.0-hybrid,
gene02137-v1.0-hybrid, gene00971-v1.0-hybrid, gene02703-v1.0-hybrid, gene32087-v1.0-hybrid, gene30981-v1.0-hybrid, gene13853-v1.0-hybrid, gene24820-v1.0-hybrid, gene20300-v1.0-hybrid, gene14403-v1.0-hybrid, gene12447-v1.0-hybrid, gene03706-v1.0-hybrid, gene09672-v1.0-hybrid, gene14684-v1.0-hybrid, gene27099-v1.0-hybrid, gene01283-v1.0-hybrid, gene01409-v1.0-hybrid, gene21358-v1.0-hybrid, gene26061-v1.0-hybrid, gene10109-v1.0-hybrid, gene18581-v1.0-hybrid, gene11181-v1.0-hybrid, gene09232-v1.0-hybrid, gene23618-v1.0-hybrid, gene11769-v1.0-hybrid, gene09283-v1.0-hybrid,
gene10273-v1.0-hybrid, gene00686-v1.0-hybrid, gene20061-v1.0-hybrid, gene29427-v1.0-hybrid, gene19005-v1.0-hybrid, gene02439-v1.0-hybrid, gene31095-v1.0-hybrid, gene32657-v1.0-hybrid, gene05263-v1.0-hybrid, gene12593-v1.0-hybrid, gene26501-v1.0-hybrid, gene04238-v1.0-hybrid, gene06357-v1.0-hybrid, gene06362-v1.0-hybrid, gene01875-v1.0-hybrid, gene30303-v1.0-hybrid, gene17613-v1.0-hybrid, gene23396-v1.0-hybrid, gene31404-v1.0-hybrid, gene15616-v1.0-hybrid, gene00800-v1.0-hybrid, gene23087-v1.0-hybrid, gene01378-v1.0-hybrid, gene19588-v1.0-hybrid, gene19834-v1.0-hybrid,
gene29511-v1.0-hybrid, gene23395-v1.0-hybrid, gene18523-v1.0-hybrid, gene28471-v1.0-hybrid, gene00606-v1.0-hybrid, gene16984-v1.0-hybrid, gene29786-v1.0-hybrid, gene14984-v1.0-hybrid, gene10795-v1.0-hybrid, gene01626-v1.0-hybrid, gene19953-v1.0-hybrid, gene13456-v1.0-hybrid, gene30945-v1.0-hybrid, gene04385-v1.0-hybrid, gene14683-v1.0-hybrid, gene16526-v1.0-hybrid, gene27778-v1.0-hybrid, gene09662-v1.0-hybrid, gene10717-v1.0-hybrid, gene12159-v1.0-hybrid, gene11076-v1.0-hybrid, gene25221-v1.0-hybrid, gene16801-v1.0-hybrid, gene01719-v1.0-hybrid, gene15782-v1.0-hybrid,
gene21169-v1.0-hybrid, gene15021-v1.0-hybrid, gene09384-v1.0-hybrid, gene31115-v1.0-hybrid, gene12577-v1.0-hybrid, gene31530-v1.0-hybrid, gene25595-v1.0-hybrid, gene05832-v1.0-hybrid, gene29062-v1.0-hybrid, gene29118-v1.0-hybrid, gene02502-v1.0-hybrid, gene07541-v1.0-hybrid, gene32658-v1.0-hybrid, gene17734-v1.0-hybrid, gene32406-v1.0-hybrid, gene25804-v1.0-hybrid, gene17283-v1.0-hybrid, gene09142-v1.0-hybrid, gene14611-v1.0-hybrid, gene30563-v1.0-hybrid, gene20462-v1.0-hybrid, gene10060-v1.0-hybrid, gene15764-v1.0-hybrid, gene10069-v1.0-hybrid, gene00970-v1.0-hybrid,
gene25819-v1.0-hybrid, gene09372-v1.0-hybrid, gene23406-v1.0-hybrid, gene18865-v1.0-hybrid, gene17519-v1.0-hybrid, gene11363-v1.0-hybrid, gene05821-v1.0-hybrid, gene14692-v1.0-hybrid, gene29512-v1.0-hybrid, gene29825-v1.0-hybrid, gene16545-v1.0-hybrid, gene28602-v1.0-hybrid, gene29695-v1.0-hybrid, gene12518-v1.0-hybrid, gene15492-v1.0-hybrid, gene19763-v1.0-hybrid, gene18027-v1.0-hybrid, gene06557-v1.0-hybrid, gene18524-v1.0-hybrid, gene27623-v1.0-hybrid, gene27851-v1.0-hybrid, gene32325-v1.0-hybrid, gene19148-v1.0-hybrid, gene09681-v1.0-hybrid, gene15617-v1.0-hybrid,
gene26056-v1.0-hybrid, gene14985-v1.0-hybrid, gene21350-v1.0-hybrid, gene19635-v1.0-hybrid, gene13746-v1.0-hybrid, gene00372-v1.0-hybrid, gene31428-v1.0-hybrid, gene28672-v1.0-hybrid, gene08600-v1.0-hybrid, gene24195-v1.0-hybrid, gene32027-v1.0-hybrid, gene11603-v1.0-hybrid, gene24218-v1.0-hybrid, gene31880-v1.0-hybrid, gene16487-v1.0-hybrid, gene27624-v1.0-hybrid, gene00770-v1.0-hybrid, gene29562-v1.0-hybrid, gene01054-v1.0-hybrid, gene14818-v1.0-hybrid, gene32052-v1.0-hybrid, gene06670-v1.0-hybrid, gene25666-v1.0-hybrid, gene01543-v1.0-hybrid, gene28180-v1.0-hybrid,
gene18914-v1.0-hybrid, gene03982-v1.0-hybrid, gene30229-v1.0-hybrid, gene24502-v1.0-hybrid, gene25014-v1.0-hybrid, gene18913-v1.0-hybrid, gene04169-v1.0-hybrid, gene04323-v1.0-hybrid, gene18861-v1.0-hybrid, gene11313-v1.0-hybrid, gene23072-v1.0-hybrid, gene16512-v1.0-hybrid, gene30101-v1.0-hybrid, gene12576-v1.0-hybrid, gene06647-v1.0-hybrid, gene24813-v1.0-hybrid, gene01851-v1.0-hybrid, gene30834-v1.0-hybrid, gene01893-v1.0-hybrid, gene18538-v1.0-hybrid, gene19952-v1.0-hybrid, gene25337-v1.0-hybrid, gene18525-v1.0-hybrid, gene09273-v1.0-hybrid, gene19679-v1.0-hybrid,
gene31427-v1.0-hybrid, gene05590-v1.0-hybrid, gene15883-v1.0-hybrid, gene11402-v1.0-hybrid, gene07431-v1.0-hybrid, gene20956-v1.0-hybrid, gene12856-v1.0-hybrid, gene10722-v1.0-hybrid, gene29558-v1.0-hybrid, gene01468-v1.0-hybrid, gene26112-v1.0-hybrid, gene11086-v1.0-hybrid, gene09094-v1.0-hybrid, gene03412-v1.0-hybrid, gene30569-v1.0-hybrid, gene20957-v1.0-hybrid, gene10819-v1.0-hybrid, gene30048-v1.0-hybrid, gene19995-v1.0-hybrid, gene32436-v1.0-hybrid, gene26038-v1.0-hybrid, gene13645-v1.0-hybrid, gene30023-v1.0-hybrid, gene32305-v1.0-hybrid, gene16185-v1.0-hybrid,
gene23550-v1.0-hybrid, gene22888-v1.0-hybrid, gene04829-v1.0-hybrid, gene27711-v1.0-hybrid, gene32526-v1.0-hybrid, gene15309-v1.0-hybrid, gene31277-v1.0-hybrid, gene03029-v1.0-hybrid, gene15949-v1.0-hybrid, gene09143-v1.0-hybrid, gene22409-v1.0-hybrid, gene21644-v1.0-hybrid, gene03721-v1.0-hybrid, gene03761-v1.0-hybrid, gene01546-v1.0-hybrid, gene20864-v1.0-hybrid, gene10993-v1.0-hybrid, gene14577-v1.0-hybrid, gene00139-v1.0-hybrid, gene12966-v1.0-hybrid, gene16525-v1.0-hybrid, gene26195-v1.0-hybrid, gene30305-v1.0-hybrid, gene21599-v1.0-hybrid, gene09053-v1.0-hybrid,
gene16706-v1.0-hybrid, gene18999-v1.0-hybrid, gene23290-v1.0-hybrid

Regulon: gene03817-v1.0-hybrid targets
